One subsystem of EMBL GEMs Ferrimicrobium acidiphilum DSM 19497, a genome-scale metabolic model of Ferrimicrobium acidiphilum DSM 19497: 21 reactions and 25 genes.
The model file names no subsystems; reactions are grouped by the subsystem or pathway that their identifiers have in BiGG, VMH, KEGG or MetaCyc, so a group may be only a fragment of its pathway.

- D-Erythrose 4-phosphate + H2O + Phosphoenolpyruvate -> 2-Dehydro-3-deoxy-D-arabino-heptonate 7-phosphate + Phosphate in the cytosol. 3-deoxy-D-arabino-heptulosonate 7-phosphate synthetase (EC 2.5.1.54), encoded by FEAC_RS00185 [WP_035388153_1].
- 2-Dehydro-3-deoxy-D-arabino-heptonate 7-phosphate -> 3-Dehydroquinate + Phosphate in the cytosol. 3-dehydroquinate synthase (EC 4.2.3.4), encoded by FEAC_RS11685 [WP_052566316_1].
- 3-Dehydroquinate -> 3-Dehydroshikimate + H2O in the cytosol. 3-dehydroquinate dehydratase, irreversible (EC 4.2.1.10), encoded by eno [WP_035388978_1] or WP_035390421.1.
- 3-Dehydroshikimate + H+ + NADPH <-> NADP+ + Shikimate in the cytosol. Shikimate dehydrogenase (EC 1.1.1.282), encoded by aroE [WP_052565174_1].
- ATP + Shikimate -> ADP + H+ + Shikimate 5-phosphate in the cytosol. Shikimate kinase (EC 2.7.1.71), encoded by FEAC_RS00155 [WP_052564987_1] or FEAC_RS11605 [WP_052566309_1].
- Phosphoenolpyruvate + Shikimate 5-phosphate <-> 5-O-(1-Carboxyvinyl)-3-phosphoshikimate + Phosphate in the cytosol. 3-phosphoshikimate 1-carboxyvinyltransferase (EC 2.5.1.19), encoded by aroA [WP_052566227_1].
- 5-O-(1-Carboxyvinyl)-3-phosphoshikimate -> Chorismate + Phosphate in the cytosol. Chorismate synthase (EC 4.2.3.5), encoded by aroC [WP_052566315_1].
- Chorismate + L-Glutamine -> Anthranilate + L-Glutamate + H+ + Pyruvate in the cytosol. Anthranilate synthase (EC 4.1.3.27), encoded by WP_035389244.1 or FEAC_RS10965 [WP_035390240_1] or WP_081901218.1.
- Anthranilate + 5-Phospho-alpha-D-ribose 1-diphosphate -> Diphosphate + N-(5-Phospho-D-ribosyl)anthranilate in the cytosol. Anthranilate phosphoribosyltransferase (EC 2.4.2.18), encoded by WP_035389244.1 or trpD [WP_081901061_1].
- N-(5-Phospho-D-ribosyl)anthranilate -> 1-(2-Carboxyphenylamino)-1-deoxy-D-ribulose 5-phosphate in the cytosol. Phosphoribosylanthranilate isomerase (irreversible) (EC 5.3.1.24), encoded by WP_081901149.1.
- 1-(2-Carboxyphenylamino)-1-deoxy-D-ribulose 5-phosphate + H+ -> C'-(3-Indolyl)-glycerol 3-phosphate + CO2 + H2O in the cytosol. Indole-3-glycerol-phosphate synthase (EC 4.1.1.48), encoded by WP_081901150.1.
- C'-(3-Indolyl)-glycerol 3-phosphate + L-Serine -> Glyceraldehyde 3-phosphate + H2O + L-Tryptophan in the cytosol. Tryptophan synthase (indoleglycerol phosphate) (EC 4.2.1.20), encoded by trpA [WP_035390233_1] and WP_081901152.1.
- H2O + L-Tryptophan <-> Indole + Ammonium + Pyruvate in the cytosol. Tryptophanase (L-tryptophan) (EC 4.1.99.1), encoded by FEAC_RS12870 [WP_035391895_1].
- Indole + L-Serine -> H2O + L-Tryptophan in the cytosol. Tryptophan synthase (indole) (EC 4.2.1.20), encoded by WP_081901152.1.
- C'-(3-Indolyl)-glycerol 3-phosphate -> Glyceraldehyde 3-phosphate + Indole in the cytosol. Tryptophan synthase (indoleglycerol phosphate) (EC 4.2.1.20), encoded by trpA [WP_035390233_1].
- 2-Oxoglutarate + L-Phenylalanine <-> L-Glutamate + Phenylpyruvate in the cytosol. Phenylalanine transaminase (EC 2.6.1.9), encoded by FEAC_RS02840 [WP_035388536_1] or FEAC_RS02870 [WP_035388546_1] or hisH [WP_035390244_1] or WP_081901249.1.
- 2-Oxoglutarate + L-Tyrosine <-> 3-(4-Hydroxyphenyl)pyruvate + L-Glutamate in the cytosol. Tyrosine transaminase (EC 2.6.1.1, 2.6.1.5, 2.6.1.57), encoded by FEAC_RS02840 [WP_035388536_1] or hisH [WP_035390244_1] or WP_081901249.1.
- CoA + Phenylpyruvate + Ferredoxin (oxidized form 4:2) <-> CO2 + H+ + Phenylacetyl-CoA + Ferredoxin (reduced form 4:2) in the cytosol. Indolepyruvate ferredoxin oxidoreductase (phenylpyvurate), no gene assigned.
- Chorismate -> Prephenate in the cytosol. Chorismate mutase (EC 5.4.99.5), encoded by aroH [WP_035390525_1] or pheA [WP_081901067_1].
- NAD+ + Prephenate -> 3-(4-Hydroxyphenyl)pyruvate + CO2 + NADH in the cytosol. Prephenate dehydrogenase (EC 1.3.1.12), encoded by WP_035390711.1.
- H+ + Prephenate -> CO2 + H2O + Phenylpyruvate in the cytosol. Prephenate dehydratase (EC 4.2.1.91), encoded by pheA [WP_081901067_1].

Subsystem: Tyrosine, Tryptophan, and Phenylalanine Metabolism